Pathway: Purine metabolism - Trichophyton verrucosum
KEGG pathway tve00230
Organism: Trichophyton verrucosum (Eukaryotes > Fungi > Ascomycetes > Eurotiomycetes)
Genes are placed on KEGG's reference pathway by orthology. The organism may not use every step.
Class: Metabolism > Nucleotide metabolism

De novo purine biosynthesis, PRPP + glutamine => IMP (module M00048, complete in this genome)
1) 5-Phospho-alpha-D-ribose 1-diphosphate + L-Glutamine => 5-Phosphoribosylamine. 5-Phosphoribosylamine + Diphosphate + L-Glutamate <=> L-Glutamine + 5-Phospho-alpha-D-ribose 1-diphosphate + H2O (R01072, EC 2.4.2.14). Catalysed by amidophosphoribosyltransferase: TRV_06966.
2) 5-Phosphoribosylamine => 5'-Phosphoribosylglycinamide. ATP + 5-Phosphoribosylamine + Glycine <=> ADP + Orthophosphate + 5'-Phosphoribosylglycinamide (R04144, EC 6.3.4.13). Catalysed by phosphoribosylamine--glycine ligase / phosphoribosylformylglycinamidine cyclo-ligase: TRV_03872.
3) 5'-Phosphoribosylglycinamide => 5'-Phosphoribosyl-N-formylglycinamide. 10-Formyltetrahydrofolate + 5'-Phosphoribosylglycinamide <=> Tetrahydrofolate + 5'-Phosphoribosyl-N-formylglycinamide (R04325, EC 2.1.2.2). Catalysed by phosphoribosylglycinamide formyltransferase: TRV_00852.
4) 5'-Phosphoribosyl-N-formylglycinamide => 2-(Formamido)-N1-(5'-phosphoribosyl)acetamidine. ATP + 5'-Phosphoribosyl-N-formylglycinamide + L-Glutamine + H2O <=> ADP + Orthophosphate + 2-(Formamido)-N1-(5'-phosphoribosyl)acetamidine + L-Glutamate (R04463, EC 6.3.5.3). Catalysed by phosphoribosylformylglycinamidine synthase: TRV_07817.
5) 2-(Formamido)-N1-(5'-phosphoribosyl)acetamidine => Aminoimidazole ribotide. ATP + 2-(Formamido)-N1-(5'-phosphoribosyl)acetamidine <=> ADP + Orthophosphate + Aminoimidazole ribotide (R04208, EC 6.3.3.1). Catalysed by phosphoribosylamine--glycine ligase / phosphoribosylformylglycinamidine cyclo-ligase: TRV_03872.
6) Aminoimidazole ribotide => 5-Carboxyamino-1-(5-phospho-D-ribosyl)imidazole. Reaction R07404. No gene is listed for this step.
7) 5-Carboxyamino-1-(5-phospho-D-ribosyl)imidazole <=> 1-(5-Phospho-D-ribosyl)-5-amino-4-imidazolecarboxylate. Reaction R07405. No gene is listed for this step.
- Alternative to steps 6-7: Aminoimidazole ribotide <=> 1-(5-Phospho-D-ribosyl)-5-amino-4-imidazolecarboxylate. 1-(5-Phospho-D-ribosyl)-5-amino-4-imidazolecarboxylate <=> Aminoimidazole ribotide + CO2 (R04209, EC 4.1.1.21). Catalysed by phosphoribosylaminoimidazole carboxylase: TRV_05910.
8) 1-(5-Phospho-D-ribosyl)-5-amino-4-imidazolecarboxylate <=> 1-(5'-Phosphoribosyl)-5-amino-4-(N-succinocarboxamide)-imidazole. ATP + 1-(5-Phospho-D-ribosyl)-5-amino-4-imidazolecarboxylate + L-Aspartate <=> ADP + Orthophosphate + 1-(5'-Phosphoribosyl)-5-amino-4-(N-succinocarboxamide)-imidazole (R04591, EC 6.3.2.6). Catalysed by phosphoribosylaminoimidazole-succinocarboxamide synthase: TRV_02042.
9) 1-(5'-Phosphoribosyl)-5-amino-4-(N-succinocarboxamide)-imidazole <=> 1-(5'-Phosphoribosyl)-5-amino-4-imidazolecarboxamide. 1-(5'-Phosphoribosyl)-5-amino-4-(N-succinocarboxamide)-imidazole <=> Fumarate + 1-(5'-Phosphoribosyl)-5-amino-4-imidazolecarboxamide (R04559, EC 4.3.2.2). Catalysed by adenylosuccinate lyase: TRV_08078.
10) 1-(5'-Phosphoribosyl)-5-amino-4-imidazolecarboxamide => 1-(5'-Phosphoribosyl)-5-formamido-4-imidazolecarboxamide. 10-Formyltetrahydrofolate + 1-(5'-Phosphoribosyl)-5-amino-4-imidazolecarboxamide <=> Tetrahydrofolate + 1-(5'-Phosphoribosyl)-5-formamido-4-imidazolecarboxamide (R04560, EC 2.1.2.3). Catalysed by phosphoribosylaminoimidazolecarboxamide formyltransferase / IMP cyclohydrolase: TRV_06662.
11) 1-(5'-Phosphoribosyl)-5-formamido-4-imidazolecarboxamide <=> IMP. IMP + H2O <=> 1-(5'-Phosphoribosyl)-5-formamido-4-imidazolecarboxamide (R01127, EC 3.5.4.10). Catalysed by phosphoribosylaminoimidazolecarboxamide formyltransferase / IMP cyclohydrolase: TRV_06662.

Adenine ribonucleotide biosynthesis, IMP => ADP,ATP (module M00049, complete in this genome)
1) IMP => N6-(1,2-Dicarboxyethyl)-AMP. GTP + IMP + L-Aspartate <=> GDP + Orthophosphate + N6-(1,2-Dicarboxyethyl)-AMP (R01135, EC 6.3.4.4). Catalysed by adenylosuccinate synthase: TRV_00968.
2) N6-(1,2-Dicarboxyethyl)-AMP => AMP. N6-(1,2-Dicarboxyethyl)-AMP <=> Fumarate + AMP (R01083, EC 4.3.2.2). Catalysed by adenylosuccinate lyase: TRV_08078.
3) AMP <=> ADP. ATP + AMP <=> 2 ADP (R00127, EC 2.7.4.3). Catalysed by adenylate kinase: TRV_01079; adenylate kinase: TRV_07925. Alternatively: Nucleoside triphosphate + AMP <=> NDP + ADP (R00333, EC 2.7.4.10). Catalysed by nucleoside-triphosphate--adenylate kinase: TRV_03514.
4) ADP <=> ATP. ATP + NDP <=> ADP + Nucleoside triphosphate (R00331, EC 2.7.4.6). Catalysed by nucleoside-diphosphate kinase: TRV_05246.

Guanine ribonucleotide biosynthesis, IMP => GDP,GTP (module M00050, complete in this genome)
1) IMP => Xanthosine 5'-phosphate. IMP + NAD+ + H2O <=> Xanthosine 5'-phosphate + NADH + H+ (R01130, EC 1.1.1.205). Catalysed by IMP dehydrogenase: TRV_06857.
2) Xanthosine 5'-phosphate => GMP. ATP + Xanthosine 5'-phosphate + Ammonia <=> AMP + Diphosphate + GMP (R01230, EC 6.3.5.2). Catalysed by GMP synthase (glutamine-hydrolysing): TRV_01737. Alternatively: ATP + Xanthosine 5'-phosphate + L-Glutamine + H2O <=> AMP + Diphosphate + GMP + L-Glutamate (R01231, EC 6.3.5.2). Catalysed by GMP synthase (glutamine-hydrolysing): TRV_01737.
3) GMP <=> GDP. ATP + GMP <=> ADP + GDP (R00332, EC 2.7.4.8). Catalysed by guanylate kinase: TRV_03028, TRV_04158.
4) GDP <=> GTP. ATP + GDP <=> ADP + GTP (R00330, EC 2.7.4.6). Catalysed by nucleoside-diphosphate kinase: TRV_05246.

Deoxyribonucleotide biosynthesis, ADP/GDP/CDP/UDP => dATP/dGTP/dCTP/dUTP (module M00053, complete in this genome)
1) ADP => dADP. dADP + Thioredoxin disulfide + H2O <=> Thioredoxin + ADP (R02017, EC 1.17.4.1). Catalysed by ribonucleoside-diphosphate reductase subunit M1: TRV_05425; ribonucleoside-diphosphate reductase subunit M2: TRV_01368.
2) dADP <=> dATP. ATP + dADP <=> ADP + dATP (R01137, EC 2.7.4.6). Catalysed by nucleoside-diphosphate kinase: TRV_05246.
3) New starting compound: GDP => dGDP. dGDP + Thioredoxin disulfide + H2O <=> GDP + Thioredoxin (R02019, EC 1.17.4.1). Catalysed by ribonucleoside-diphosphate reductase subunit M1: TRV_05425; ribonucleoside-diphosphate reductase subunit M2: TRV_01368.
4) dGDP <=> dGTP. ATP + dGDP <=> ADP + dGTP (R01857, EC 2.7.4.6). Catalysed by nucleoside-diphosphate kinase: TRV_05246.
5) New starting compound: CDP => dCDP. dCDP + Thioredoxin disulfide + H2O <=> Thioredoxin + CDP (R02024, EC 1.17.4.1). Catalysed by ribonucleoside-diphosphate reductase subunit M1: TRV_05425; ribonucleoside-diphosphate reductase subunit M2: TRV_01368.
6) dCDP => dCTP. ATP + dCDP <=> ADP + dCTP (R02326, EC 2.7.4.6). Catalysed by nucleoside-diphosphate kinase: TRV_05246.
7) New starting compound: UDP => dUDP. dUDP + Thioredoxin disulfide + H2O <=> Thioredoxin + UDP (R02018, EC 1.17.4.1). Catalysed by ribonucleoside-diphosphate reductase subunit M1: TRV_05425; ribonucleoside-diphosphate reductase subunit M2: TRV_01368.
8) dUDP => dUTP. ATP + dUDP <=> ADP + dUTP (R02331, EC 2.7.4.6). Catalysed by nucleoside-diphosphate kinase: TRV_05246.

Adenine ribonucleotide degradation, AMP => Urate (module M00958, partly present)
1) AMP => IMP. AMP + H2O <=> IMP + Ammonia (R00181, EC 3.5.4.6). Catalysed by AMP deaminase: TRV_01132.
2) IMP => Inosine. IMP + H2O <=> Inosine + Orthophosphate (R01126, EC 3.1.3.99, 3.1.3.-). Catalysed by IMP and pyridine-specific 5'-nucleotidase: TRV_06351.
3) From the substrate of step 1: AMP => Adenosine. Reaction R00183. No gene is listed for this step.
4) Adenosine => Inosine. Adenosine + H2O <=> Inosine + Ammonia (R01560, EC 3.5.4.4). Catalysed by adenosine deaminase CECR1: TRV_00503, TRV_06212.
5) Inosine <=> Hypoxanthine. Reaction R01863. No gene is listed for this step.
6) Hypoxanthine => Xanthine. Hypoxanthine + NAD+ + H2O <=> Xanthine + NADH + H+ (R01768, EC 1.17.1.4). Catalysed by xanthine dehydrogenase/oxidase: TRV_04973. Alternatively: Hypoxanthine + Oxygen + H2O <=> Xanthine + Hydrogen peroxide (R01769, EC 1.17.3.2). Catalysed by xanthine dehydrogenase/oxidase: TRV_04973.
7) Xanthine => Urate. Xanthine + NAD+ + H2O <=> Urate + NADH + H+ (R02103, EC 1.17.1.4). Catalysed by xanthine dehydrogenase/oxidase: TRV_04973. Alternatively: Xanthine + H2O + Oxygen <=> Urate + Hydrogen peroxide (R02107, EC 1.17.3.2). Catalysed by xanthine dehydrogenase/oxidase: TRV_04973.

Purine degradation, xanthine => urea (module M00546, partly present)
1) Xanthine => Urate. Reaction R02103 (TRV_04973), as in step 7 of module M00958. Alternatively: Reaction R02107 (TRV_04973), as in step 7 of module M00958.
2) Urate => 5-Hydroxyisourate. Urate + Oxygen + H2O <=> 5-Hydroxyisourate + Hydrogen peroxide (R02106, EC 1.7.3.3). Catalysed by urate oxidase: TRV_04465.
3) 5-Hydroxyisourate => 5-Hydroxy-2-oxo-4-ureido-2,5-dihydro-1H-imidazole-5-carboxylate. 5-Hydroxyisourate + H2O <=> 5-Hydroxy-2-oxo-4-ureido-2,5-dihydro-1H-imidazole-5-carboxylate (R06601, EC 3.5.2.17). Catalysed by 5-hydroxyisourate hydrolase: TRV_05878.
4) 5-Hydroxy-2-oxo-4-ureido-2,5-dihydro-1H-imidazole-5-carboxylate => (S)-Allantoin. Reaction R06604. No gene is listed for this step.
5) (S)-Allantoin <=> Allantoate. (S)-Allantoin + H2O <=> Allantoate (R02425, EC 3.5.2.5). Catalysed by allantoinase: TRV_03274.
6) Allantoate <=> Urea. Allantoate + H2O <=> (S)-Ureidoglycolate + Urea (R02422, EC 3.5.3.4). Catalysed by allantoicase: TRV_02918.

Further reactions
- Guanine => Xanthine. Guanine + H2O <=> Xanthine + Ammonia (R01676, EC 3.5.4.3). Catalysed by guanine deaminase: TRV_06340.
- D-Ribose 5-phosphate => 5-Phospho-alpha-D-ribose 1-diphosphate. ATP + D-Ribose 5-phosphate <=> AMP + 5-Phospho-alpha-D-ribose 1-diphosphate (R01049, EC 2.7.6.1). Catalysed by ribose-phosphate pyrophosphokinase: TRV_04979, TRV_05015, TRV_05885.
- 1-(5'-Phosphoribosyl)-5-amino-4-imidazolecarboxamide <=> 5-Amino-4-imidazolecarboxyamide. 1-(5'-Phosphoribosyl)-5-amino-4-imidazolecarboxamide + Diphosphate <=> 5-Amino-4-imidazolecarboxyamide + 5-Phospho-alpha-D-ribose 1-diphosphate (R04378, EC 2.4.2.7). Catalysed by adenine phosphoribosyltransferase: TRV_01868.
- dAMP <=> dADP. ATP + dAMP <=> ADP + dADP (R01547, EC 2.7.4.3). Catalysed by adenylate kinase: TRV_01079; adenylate kinase: TRV_07925.
- dAMP <=> Deoxyadenosine. dAMP + H2O <=> Deoxyadenosine + Orthophosphate (R02088, EC 3.1.3.89). Catalysed by 5'-deoxynucleotidase: TRV_06393.
- Deoxyadenosine => Deoxyinosine. Deoxyadenosine + H2O <=> Deoxyinosine + Ammonia (R02556, EC 3.5.4.4). Catalysed by adenosine deaminase CECR1: TRV_00503, TRV_06212.
- Adenine => 8-Hydroxyadenine. Adenine + NAD+ + H2O <=> 8-Hydroxyadenine + NADH + H+ (R12987, EC 1.17.1.4). Catalysed by xanthine dehydrogenase/oxidase: TRV_04973.
- 8-Hydroxyadenine => 2,8-Dihydroxyadenine. 8-Hydroxyadenine + NAD+ + H2O <=> 2,8-Dihydroxyadenine + NADH + H+ (R12988, EC 1.17.1.4). Catalysed by xanthine dehydrogenase/oxidase: TRV_04973.
- 8-Hydroxyadenine => 2,8-Dihydroxyadenine. 8-Hydroxyadenine + H2O + Oxygen <=> 2,8-Dihydroxyadenine + Hydrogen peroxide (R12990, EC 1.17.3.2). Catalysed by xanthine dehydrogenase/oxidase: TRV_04973.
- Adenine => 8-Hydroxyadenine. Adenine + H2O + Oxygen <=> 8-Hydroxyadenine + Hydrogen peroxide (R12989, EC 1.17.3.2). Catalysed by xanthine dehydrogenase/oxidase: TRV_04973.
- AMP <=> Adenine. AMP + Diphosphate <=> Adenine + 5-Phospho-alpha-D-ribose 1-diphosphate (R00190, EC 2.4.2.7). Catalysed by adenine phosphoribosyltransferase: TRV_01868.
- Adenosine <=> AMP. ATP + Adenosine <=> ADP + AMP (R00185, EC 2.7.1.20). Catalysed by adenosine kinase: TRV_04854.
- (S)-Ureidoglycolate <=> Urea + Glyoxylate. (S)-Ureidoglycolate <=> Glyoxylate + Urea (R00776, EC 4.3.2.3). Catalysed by ureidoglycolate lyase: TRV_06203.
- Urea => HCO3- + Ammonia. Urea + 2 H2O <=> HCO3- + 2 Ammonia (R13420, EC 3.5.1.5). Catalysed by urease: TRV_07970.
- ADP => AMP. ADP + H2O <=> AMP + Orthophosphate (R00122, EC 3.6.1.5). Catalysed by Golgi apyrase: TRV_01726.
- ADP => P1,P4-Bis(5'-adenosyl)tetraphosphate. ADP + ATP <=> Orthophosphate + P1,P4-Bis(5'-adenosyl)tetraphosphate (R00126, EC 2.7.7.53). Catalysed by sulfate adenylyltransferase (ADP) / ATP adenylyltransferase: TRV_04164.
- ATP => ADP. ATP + H2O <=> ADP + Orthophosphate (R00086, EC 3.6.1.5). Catalysed by Golgi apyrase: TRV_01726.
- ATP => 3',5'-Cyclic AMP. ATP <=> 3',5'-Cyclic AMP + Diphosphate (R00089, EC 4.6.1.1). Catalysed by adenylate cyclase: TRV_02295.
- GDP => GMP. GDP + H2O <=> GMP + Orthophosphate (R00328, EC 3.6.1.5). Catalysed by Golgi apyrase: TRV_01726.
- dGTP => dGMP. dGTP + H2O <=> dGMP + Diphosphate (R01855, EC 3.6.1.-). Catalysed by XTP/dITP diphosphohydrolase: TRV_01975, TRV_07926.
- dGMP <=> Deoxyguanosine. dGMP + H2O <=> Deoxyguanosine + Orthophosphate (R01968, EC 3.1.3.89). Catalysed by 5'-deoxynucleotidase: TRV_06393.
- dGMP <=> dGDP. ATP + dGMP <=> ADP + dGDP (R02090, EC 2.7.4.8). Catalysed by guanylate kinase: TRV_03028, TRV_04158.
- N6-Succino-2-amino-2'-deoxyadenylate => dZMP. N6-Succino-2-amino-2'-deoxyadenylate <=> dZMP + Fumarate (R12851, EC 4.3.2.2). Catalysed by adenylosuccinate lyase: TRV_08078.
- dZMP => dZDP. dZMP + ATP <=> dZDP + ADP (R12852, EC 2.7.4.8). Catalysed by guanylate kinase: TRV_03028, TRV_04158.
- dZDP => dZTP. dZDP + ATP <=> dZTP + ADP (R12853, EC 2.7.4.6). Catalysed by nucleoside-diphosphate kinase: TRV_05246.
- GTP => GDP. GTP + H2O <=> GDP + Orthophosphate (R00335, EC 3.6.1.5). Catalysed by Golgi apyrase: TRV_01726.
- Guanosine 3'-diphosphate 5'-triphosphate <=> Guanosine 3',5'-bis(diphosphate). Guanosine 3'-diphosphate 5'-triphosphate + H2O <=> Guanosine 3',5'-bis(diphosphate) + Orthophosphate (R03409, EC 3.6.1.11). Catalysed by exopolyphosphatase: TRV_05987.
- GTP => 3',5'-Cyclic GMP. GTP <=> 3',5'-Cyclic GMP + Diphosphate (R00434, EC 4.6.1.1). Catalysed by adenylate cyclase: TRV_02295.
- P1,P3-Bis(5'-adenosyl) triphosphate => ADP. P1,P3-Bis(5'-adenosyl) triphosphate + H2O <=> ADP + AMP (R00187, EC 3.6.1.29). Catalysed by bis(5'-adenosyl)-triphosphatase: TRV_06395.
- ITP => IDP. ITP + H2O <=> IDP + Orthophosphate (R00719, EC 3.6.1.5). Catalysed by Golgi apyrase: TRV_01726.
- IDP <=> ITP. ATP + IDP <=> ADP + ITP (R00722, EC 2.7.4.6). Catalysed by nucleoside-diphosphate kinase: TRV_05246.
- ITP => IMP. ITP + H2O <=> IMP + Diphosphate (R00720, EC 3.6.1.66). Catalysed by XTP/dITP diphosphohydrolase: TRV_01975, TRV_07926.
- IDP => IMP. IDP + H2O <=> IMP + Orthophosphate (R00961, EC 3.6.1.5). Catalysed by Golgi apyrase: TRV_01726.
- ADP-ribose => alpha-D-Ribose 1-phosphate. ADP-ribose + H2O <=> alpha-D-Ribose 1-phosphate + AMP (R01885, EC 3.6.1.21). Catalysed by ADP-sugar diphosphatase: TRV_06852.
- alpha-D-Ribose 1-phosphate <=> D-Ribose 5-phosphate (R01057, EC 5.4.2.2). Catalysed by phosphoglucomutase: TRV_04519, TRV_05167.
- XTP => Xanthosine 5'-phosphate. XTP + H2O <=> Xanthosine 5'-phosphate + Diphosphate (R02720, EC 3.6.1.66). Catalysed by XTP/dITP diphosphohydrolase: TRV_01975, TRV_07926.
- dIDP <=> dITP. ATP + dIDP <=> ADP + dITP (R03530, EC 2.7.4.6). Catalysed by nucleoside-diphosphate kinase: TRV_05246.
- dITP => 2'-Deoxyinosine 5'-phosphate. dITP + H2O <=> 2'-Deoxyinosine 5'-phosphate + Diphosphate (R03531, EC 3.6.1.66). Catalysed by XTP/dITP diphosphohydrolase: TRV_01975, TRV_07926.
- Sulfate => Adenylyl sulfate. ATP + Sulfate <=> Diphosphate + Adenylyl sulfate (R00529, EC 2.7.7.4). Catalysed by sulfate adenylyltransferase: TRV_02009.
- Adenylyl sulfate => 3'-Phosphoadenylyl sulfate. ATP + Adenylyl sulfate <=> ADP + 3'-Phosphoadenylyl sulfate (R00509, EC 2.7.1.25). Catalysed by adenylylsulfate kinase: TRV_04947.
- Adenylyl sulfate => P1,P4-Bis(5'-adenosyl)tetraphosphate. Adenylyl sulfate + ATP <=> Sulfate + P1,P4-Bis(5'-adenosyl)tetraphosphate (R01618, EC 2.7.7.53). Catalysed by sulfate adenylyltransferase (ADP) / ATP adenylyltransferase: TRV_04164.

Modules complete in this genome
- De novo purine biosynthesis, PRPP + glutamine => IMP (M00048)
- Adenine ribonucleotide biosynthesis, IMP => ADP,ATP (M00049)
- Guanine ribonucleotide biosynthesis, IMP => GDP,GTP (M00050)
- Deoxyribonucleotide biosynthesis, ADP/GDP/CDP/UDP => dATP/dGTP/dCTP/dUTP (M00053)
- PRPP biosynthesis, ribose-5P => PRPP (M00005)
